Organism: Paraburkholderia fungorum. Proteins placed by automatic annotation (unreviewed entries).

Member: phosphoenolpyruvate carboxykinase (GTP) (EC 4.1.1.32). Genes: pckG (SAMN05443245_0348, A0A1H0YZ98)
  oxaloacetate + GTP = phosphoenolpyruvate + GDP + CO2 [RHEA:10388]
Member: pyruvate, water dikinase (EC 2.7.9.2). Genes: SAMN05443245_2112 (A0A1H1CEB9)
  pyruvate + ATP + H2O = phosphoenolpyruvate + AMP + phosphate + 2 H(+) [RHEA:11364]
Member: glucose-6-phosphate isomerase (EC 5.3.1.9). Genes: pgi (SAMN05443245_1792, A0A1H1BSD9)
  alpha-D-glucose 6-phosphate = beta-D-fructose 6-phosphate [RHEA:11816]
Member: triose-phosphate isomerase (EC 5.3.1.1). Genes: tpiA (SAMN05443245_1282, A0A1H1ANX0), tpiA (SAMN05443245_4024, A0A1H1HM12)
  D-glyceraldehyde 3-phosphate = dihydroxyacetone phosphate [RHEA:18585]

Pathway: gluconeogenesis (carbohydrate biosynthesis) in Paraburkholderia fungorum.
